EMBL GEMs Spirosoma aerolatum KACC 17939: Lysine metabolism
Organism: Spirosoma aerolatum KACC 17939
16 reactions and 9 genes.
The model file names no subsystems; reactions are grouped by the subsystem or pathway that their identifiers have in BiGG, VMH, KEGG or MetaCyc, so a group may be only a fragment of its pathway.

reaction | equation | compartment | EC | gene rule | PMID
Lysine oxygenase | L-Lysine + O2 → CO2 + H+ + H2O + 5-Aminopentanamide | cytosol | 1.13.12.2 | WP_080059392.1 | -
APENTAMAH | H2O + 5-Aminopentanamide → 5-Aminopentanoate + Ammonia | cytosol | 3.5.1.30 | WP_080054295.1 | -
5-aminopentanoate:2-oxoglutarate aminotransferase | 2-Oxoglutarate + 5-Aminopentanoate ⇌ L-Glutamate + 5-Oxopentanoate | cytosol | 2.6.1.48 | - | -
2 aminoadipate transaminase | L-Glutamate + 2 Oxoadipate ⇌ 2-Oxoglutarate + L 2 Aminoadipate | cytosol | 2.6.1.39 | - | -
Glutarate-semialdehyde:NAD+ oxidoreductase | H2O + Nicotinamide adenine dinucleotide + 5-Oxopentanoate → 2 H+ + Nicotinamide adenine dinucleotide - reduced + Glutarate | cytosol | 1.2.1.20 | WP_020594869.1 or WP_080059781.1 | -
Glutaryl-CoA synthetase | ATP + Coenzyme A + Glutarate → ADP + Phosphate + Glutaryl-CoA | cytosol | 6.2.1.6 | WP_080054929.1 | -
Glutaryl-CoA dehydrogenase (citosol) | Flavin adenine dinucleotide oxidized + H+ + Glutaryl-CoA → Crotonoyl-CoA + CO2 + Flavin adenine dinucleotide reduced | cytosol | 1.3.99.7 | WP_080057375.1 | -
Lysine racemase | L-Lysine ⇌ D-Lysine | cytosol | 5.1.1.9 | - | -
D Lysinepyruvate aminotransferase | Pyruvate + D-Lysine ⇌ D-Alanine + 6-Amino-2-oxohexanoate | cytosol | - | - | -
PPD2CSPp spontaneous cyclization reaction | 6-Amino-2-oxohexanoate ⇌ H2O + Delta1-Piperideine-2-carboxylate | cytosol | - | - | -
L PipecolateNADP 2 oxidoreductase | H+ + Nicotinamide adenine dinucleotide phosphate - reduced + Delta1-Piperideine-2-carboxylate → Nicotinamide adenine dinucleotide phosphate + L-Pipecolate | cytosol | 1.5.1.21 | - | -
L Pipecolateoxygen 1 6 oxidoreductase | O2 + L-Pipecolate → H+ + Hydrogen peroxide + 2,3,4,5-Tetrahydropyridine-2-carboxylate | cytosol | 1.5.3.7 | - | -
AAPSAS | H+ + H2O + 2,3,4,5-Tetrahydropyridine-2-carboxylate ⇌ L 2 Aminoadipate 6 semialdehyde | cytosol | 1.2.1.31, 1.4.1.18 | - | -
L-aminoadipate-semialdehyde dehydrogenase (NADH) | H2O + Nicotinamide adenine dinucleotide + L 2 Aminoadipate 6 semialdehyde → 2 H+ + Nicotinamide adenine dinucleotide - reduced + L 2 Aminoadipate | cytosol | 1.2.1.31 | WP_080057435.1 | -
2 Oxoadipatelipoamde 2 oxidoreductase decarboxylating and acceptor succinylating | H+ + 2 Oxoadipate + Lipoamide → CO2 + S-Glutaryldihydrolipoamide | cytosol | 1.2.4.2 | WP_080059380.1 | -
Glutaryl CoAdihydrolipoamide S succinyltransferase | Coenzyme A + S-Glutaryldihydrolipoamide → Dihydrolipoamide + Glutaryl-CoA | cytosol | 2.3.1.61 | WP_080059381.1 | -

Genes: WP_080057435.1, WP_080054295.1, WP_080054929.1, WP_080059381.1, WP_080057375.1, WP_080059392.1, WP_080059380.1, WP_020594869.1, WP_080059781.1